Methylglyoxal degradation in Pasteurella multocida subsp. multocida str. Pm70

Class: Secondary metabolite metabolism. Proteins placed by automatic annotation (unreviewed entries).

Sub-pathway: (R)-lactate from methylglyoxal
Step 1 of 2: lactoylglutathione lyase (EC 4.4.1.5). Genes: gloA (PM0987, Q9CM55)
  (R)-S-lactoylglutathione = methylglyoxal + glutathione [RHEA:19069]
